RNA processing > organelle machinery > RNA modification > C-to-U RNA editing > PPR-type RNA editing factor activities > RNA editing factor (CRR21)
Quercus lobata, MapMan bin assignment (PLAZA 5.0)

Identifier: 16.11.3.3.4.44
Parent bin: RNA processing > organelle machinery > RNA modification > C-to-U RNA editing > PPR-type RNA editing factor activities

Genes assigned to this bin (1):
- QL02p086560
